Teichoic acid biosynthesis in Clostridium vincentii

Class: Cell wall biogenesis. Proteins placed by automatic annotation (unreviewed entries).

Member: N-acetylglucosaminyldiphosphoundecaprenol N-acetyl-beta-D-mannosaminyltransferase (EC 2.4.1.187). Genes: tagA (CLVI_13550, A0A2T0BGG5)
  UDP-N-acetyl-alpha-D-mannosamine + N-acetyl-alpha-D-glucosaminyl-di-trans,octa-cis-undecaprenyl diphosphate = N-acetyl-beta-D-mannosaminyl-(1->4)-N-acetyl-alpha-D-glucosaminyl di-trans,octa-cis-undecaprenyl diphosphate + UDP + H(+) [RHEA:16053]
